5-phospho-alpha-D-ribose 1-diphosphate biosynthesis in Trinickia caryophylli

Class: Metabolic intermediate biosynthesis. Proteins placed by automatic annotation (unreviewed entries).

Sub-pathway: 5-phospho-alpha-D-ribose 1-diphosphate from D-ribose 5-phosphate (route I)
Step 1 of 1: ribose-phosphate diphosphokinase (EC 2.7.6.1). Genes: prs (SAMN06295900_106156, A0A1X7EQU7)
  D-ribose 5-phosphate + ATP = 5-phospho-alpha-D-ribose 1-diphosphate + AMP + H(+) [RHEA:15609]

Sub-pathway: 5-phospho-alpha-D-ribose 1-diphosphate from D-ribose 5-phosphate (route II)
Step 3 of 3: ribose 1,5-bisphosphate phosphokinase (EC 2.7.4.23). Genes: phnN (SAMN06295900_103234, A0A1X7DIA0)
  alpha-D-ribose 1,5-bisphosphate + ATP = 5-phospho-alpha-D-ribose 1-diphosphate + ADP [RHEA:20109]
